Exchange and demand reactions in Neptuniibacter caesariensis MED92
Subsystem of EMBL GEMs Neptuniibacter caesariensis MED92, a genome-scale metabolic model of Neptuniibacter caesariensis MED92. It holds 134 reactions.

Boundary reactions, extracellular space, both ways: D-Glucose; H2O; H+; Bicarbonate; 2-Phosphoglycolate; D-Glycerate 2-phosphate; L-Leucine; 3 Hydroxyphenylacetic acid; 3-Methylbutanoic acid; 3-Oxoadipate; 3-Phospho-D-glycerate; 4-Hydroxybenzaldehyde; L-Alanine; 4-Hydroxy-L-threonine; Chloride; 5-Methylthio-D-ribose; 4-Aminobutanoate; Acetaldehyde; Acetate; Cis-Aconitate; Phosphate; Ammonium; Adenine; Agmatine; Aminoimidazole-riboside; D-Alanyl-D-alanine; L-Asparagine; D-Alanine; L-Glutamine; Glycine; L-Threonine; L-Arginine; Allantoin; Cys-Gly; D Arabinose; Fe3+; L-Lysine; L-Aspartate; Arsenite; Arsenate; Potassium; L-Proline; Cellobiose; Methanol; Butanol; Butyrate (n-C4:0); Benzaldehyde; Benzoate; Calcium; Citrate; Magnesium; Mn2+; Co2+; Zinc; Succinate; Formate; Cold adapted KDO(2)-lipid (A); Oxalate; CO2; Cu2+; Cyanate; O2; L-Glutamate; Decanoate (n-C10:0); Deoxyribose; Phosphoethanolamine KDO(2)-lipid (A); D-Galacturonate; Ethanesulfonate; Ethanol; H2; Fe2+; Enterochelin; Fe-enterobactin; Formamide; D-Fructose; D-Glucose 1-phosphate; Sn-Glycero-3-phosphoethanolamine; Galactitol; Reduced glutathione; D-Gluconate; D-Glucuronate; Glycine betaine; Glycerol; 4-Amino-4-deoxy-L-arabinose modified core oligosaccharide lipid A (G. metallireducens, variant 1); Guanine; Hydrogen sulfide; 3-hydroxycinnamic acid; L-Histidine; 4-Hydroxyphenylacetate; Hypoxanthine; Taurine; Isobutyrate; Isocitrate; L-Isoleucine; Isethionic acid; L-Lactate; D-Mannose 1-phosphate; Melibiose; L-Methionine; Molybdate; Undecaprenyl diphosphate; Methanesulfonate; Nitrite; Nitrate; Oxaloacetate; Undecaprenyl diphosphate galactose-rhamnose-mannose-abequose-acetyl; Octanoate (n-C8:0); Phenylacetic acid; Propionate (n-C3:0); L-Prolinylglycine; Putrescine; Pyridoxine; Pyruvate; Sulfate; L-Valine; Raffinose; Spermidine; Urea; Sulfite; Sulfur; Tetrathionate; Toluene; Thiosulfate; Undecaprenyl phosphate; Uracil; Xanthosine.

Boundary reactions, cytosol, leaves the system: 2-Octaprenyl-6-hydroxyphenol; P-Cresol; 4-Hydroxy-benzyl alcohol; 5'-deoxyribose; Bis-molybdopterin guanine dinucleotide; Heme O; Lipoate (protein bound); Siroheme.